Glycine cleavage in Candidatus Brocadia pituitae

Genome GCA_017347445.1 (Planctomycetota); 5 of 5 orthologous groups present.

- GcvP1, Glycine cleavage system protein P (pyridoxal-binding), N-terminal domain (COG0403; EC 1.4.4.2): BPIT_12570 (BBO16965.1, 446 aa)
  N(6)-[(R)-lipoyl]-L-lysyl-[glycine-cleavage complex H protein] + glycine + H(+) = N(6)-[(R)-S(8)-aminomethyldihydrolipoyl]-L-lysyl-[glycine-cleavage complex H protein] + CO2
- GcvP2, Glycine cleavage system protein P (pyridoxal-binding), C-terminal domain (COG1003; EC 1.4.4.2): BPIT_12550 (BBO16963.1, 455 aa)
  N(6)-[(R)-lipoyl]-L-lysyl-[glycine-cleavage complex H protein] + glycine + H(+) = N(6)-[(R)-S(8)-aminomethyldihydrolipoyl]-L-lysyl-[glycine-cleavage complex H protein] + CO2
- GcvT, Glycine cleavage system protein T (aminomethyltransferase) (COG0404; EC 2.1.2.10): BPIT_04350 (BBO16143.1, 363 aa)
  N(6)-[(R)-S(8)-aminomethyldihydrolipoyl]-L-lysyl-[protein] + (6S)-5,6,7,8-tetrahydrofolate = N(6)-[(R)-dihydrolipoyl]-L-lysyl-[protein] + (6R)-5,10-methylene-5,6,7,8-tetrahydrofolate + NH4(+)
- GcvH, Glycine cleavage system protein H (lipoate-binding) (COG0509): BPIT_03630 (BBO16071.1, 147 aa), BPIT_04360 (BBO16144.1, 130 aa), BPIT_17040 (BBO17412.1, 143 aa)
- Lpd, Dihydrolipoyl dehydrogenase (COG1249; EC 1.8.1.4): BPIT_18890 (BBO17597.1, 477 aa)
  N(6)-[(R)-dihydrolipoyl]-L-lysyl-[protein] + NAD(+) = N(6)-[(R)-lipoyl]-L-lysyl-[protein] + NADH + H(+)
